MapMan bin: Vesicle trafficking > post-Golgi trafficking > clathrin coated vesicle (CCV) machinery > AP-4 vacuole cargo adaptor complex
Species: Malus domestica
Database: MapMan bin assignment (PLAZA 5.0)
Identifier: 22.3.1.5
Parent bin: Vesicle trafficking > post-Golgi trafficking > clathrin coated vesicle (CCV) machinery
Child terms with annotated genes: Vesicle trafficking > post-Golgi trafficking > clathrin coated vesicle (CCV) machinery > AP-4 vacuole cargo adaptor complex > large subunit epsilon (AP4E) (2); Vesicle trafficking > post-Golgi trafficking > clathrin coated vesicle (CCV) machinery > AP-4 vacuole cargo adaptor complex > large subunit beta (AP4B) (2); Vesicle trafficking > post-Golgi trafficking > clathrin coated vesicle (CCV) machinery > AP-4 vacuole cargo adaptor complex > medium subunit mu (AP4M) (3); Vesicle trafficking > post-Golgi trafficking > clathrin coated vesicle (CCV) machinery > AP-4 vacuole cargo adaptor complex > small subunit sigma (AP4S) (2)

Vesicle trafficking > post-Golgi trafficking > clathrin coated vesicle (CCV) machinery > AP-4 vacuole cargo adaptor complex > large subunit epsilon (AP4E) (2):
- MD07G1052000
- MD02G1267100

Vesicle trafficking > post-Golgi trafficking > clathrin coated vesicle (CCV) machinery > AP-4 vacuole cargo adaptor complex > large subunit beta (AP4B) (2):
MD15G1098200 MD08G1118900

Vesicle trafficking > post-Golgi trafficking > clathrin coated vesicle (CCV) machinery > AP-4 vacuole cargo adaptor complex > medium subunit mu (AP4M) (3):
MD08G1196400 MD15G1022700 MD15G1384200

Vesicle trafficking > post-Golgi trafficking > clathrin coated vesicle (CCV) machinery > AP-4 vacuole cargo adaptor complex > small subunit sigma (AP4S) (2):
- MD15G1200600
- MD02G1069000
